MapMan bin: Protein biosynthesis > ribosome biogenesis > small ribosomal subunit (SSU) > SSU processome > pre-40S ribosomal subunit nuclear assembly > MPP10 module
Species: Oryza sativa ssp. japonica
Database: MapMan bin assignment (PLAZA 5.0)
Identifier: 17.1.3.2.1.1
Parent bin: Protein biosynthesis > ribosome biogenesis > small ribosomal subunit (SSU) > SSU processome > pre-40S ribosomal subunit nuclear assembly
Child terms with annotated genes: Protein biosynthesis > ribosome biogenesis > small ribosomal subunit (SSU) > SSU processome > pre-40S ribosomal subunit nuclear assembly > MPP10 module > assembly factor (Imp4) (1); Protein biosynthesis > ribosome biogenesis > small ribosomal subunit (SSU) > SSU processome > pre-40S ribosomal subunit nuclear assembly > MPP10 module > assembly factor (Mpp10) (2)

Protein biosynthesis > ribosome biogenesis > small ribosomal subunit (SSU) > SSU processome > pre-40S ribosomal subunit nuclear assembly > MPP10 module > assembly factor (Imp4) (1):
- LOC4344688 (uncharacterized LOC4344688)

Protein biosynthesis > ribosome biogenesis > small ribosomal subunit (SSU) > SSU processome > pre-40S ribosomal subunit nuclear assembly > MPP10 module > assembly factor (Mpp10) (2):
LOC4349717, LOC4351433
